One subsystem of Minicystis-rosea (paromita98/RECONSTRUCTION-OF-GENOME-SCALE-METABOLIC-MODEL), a genome-scale metabolic model of Minicystis rosea: 19 reactions and 2 genes.

- CoA + 3-Oxoadipyl-CoA => Acetyl-CoA + Succinyl-CoA in the cytosol. Succinyl-CoA:acetyl-CoA C-acyltransferase (EC 2.3.1.16), encoded by NZ_CP016211_1_11582027_11580759 or NZ_CP016211_1_11746263_11747450.
- Acetyl-CoA + Propionyl-CoA <=> CoA + 2-Methylacetoacetyl-CoA in the cytosol. acetyl-CoA:propanoyl-CoA 2-C-acetyltransferase (EC 2.3.1.16), encoded by NZ_CP016211_1_11582027_11580759 or NZ_CP016211_1_11746263_11747450.
- Acetyl-CoA + Butyryl-CoA <=> CoA + 3-Oxohexanoyl-CoA in the cytosol. butanoyl-CoA:acetyl-CoA C-butanoyltransferase (EC 2.3.1.16, 2.3.1.9), encoded by NZ_CP016211_1_11582027_11580759 or NZ_CP016211_1_11746263_11747450.
- Acetyl-CoA + Octanoyl-CoA <=> CoA + 3-Oxodecanoyl-CoA in the cytosol. Octanoyl-CoA:acetyl-CoA C-acyltransferase (EC 2.3.1.16), encoded by NZ_CP016211_1_11582027_11580759 or NZ_CP016211_1_11746263_11747450.
- Acetyl-CoA + Myristoyl-CoA <=> CoA + 3-Oxopalmitoyl-CoA in the cytosol. myristoyl-CoA:acetylCoA C-myristoyltransferase (EC 2.3.1.16), encoded by NZ_CP016211_1_11582027_11580759 or NZ_CP016211_1_11746263_11747450.
- Acetyl-CoA + Decanoyl-CoA <=> CoA + 3-Oxododecanoyl-CoA in the cytosol. Decanoyl-CoA:acetyl-CoA C-acyltransferase (EC 2.3.1.16), encoded by NZ_CP016211_1_11582027_11580759 or NZ_CP016211_1_11746263_11747450.
- Acetyl-CoA + Hexanoyl-CoA <=> CoA + 3-Oxooctanoyl-CoA in the cytosol. Hexanoyl-CoA:acetyl-CoA C-acyltransferase (EC 2.3.1.16), encoded by NZ_CP016211_1_11582027_11580759 or NZ_CP016211_1_11746263_11747450.
- CoA + Benzoyl acetyl-CoA <=> H+ + Acetyl-CoA + Benzoyl-CoA in the cytosol. rxn03796 (EC 2.3.1.16), encoded by NZ_CP016211_1_11582027_11580759 or NZ_CP016211_1_11746263_11747450.
- Acetyl-CoA + Acyl-CoA <=> CoA + 3-Oxoacyl-CoA in the cytosol. Acyl-CoA:acetyl-CoA C-acyltransferase (EC 2.3.1.16), encoded by NZ_CP016211_1_11582027_11580759 or NZ_CP016211_1_11746263_11747450.
- Acetyl-CoA + Lauroyl-CoA <=> CoA + 3-Oxotetradecanoyl-CoA in the cytosol. Lauroyl-CoA:acetyl-CoA C-acyltransferase (EC 2.3.1.16), encoded by NZ_CP016211_1_11582027_11580759 or NZ_CP016211_1_11746263_11747450.
- Acetyl-CoA + OPC6-CoA <=> CoA + 3-Oxo-OPC8-CoA in the cytosol. rxn07681 (EC 2.3.1.16), encoded by NZ_CP016211_1_11582027_11580759 or NZ_CP016211_1_11746263_11747450.
- Acetyl-CoA + OPC4-CoA <=> CoA + 3-Oxo-OPC6-CoA in the cytosol. rxn07685 (EC 2.3.1.16), encoded by NZ_CP016211_1_11582027_11580759 or NZ_CP016211_1_11746263_11747450.
- Acetyl-CoA + (+)-7-Isojasmonic acid CoA <=> CoA + 3-Oxo-OPC4-CoA in the cytosol. rxn07689 (EC 2.3.1.16), encoded by NZ_CP016211_1_11582027_11580759 or NZ_CP016211_1_11746263_11747450.
- Acetyl-CoA + (4Z,7Z,10Z,13Z,16Z,19Z)-Docosahexaenoyl-CoA <=> CoA + (6Z,9Z,12Z,15Z,18Z,21Z)-3-Oxotetracosahexa-6,9,12,15,18,21-enoyl-CoA in the cytosol. rxn07727 (EC 2.3.1.16), encoded by NZ_CP016211_1_11582027_11580759 or NZ_CP016211_1_11746263_11747450.
- Acetyl-CoA + (4Z,7Z,10Z,13Z,16Z)-Docosapentaenoyl-CoA <=> CoA + (6Z,9Z,12Z,15Z,18Z)-3-Oxotetracosapenta-6,9,12,15,18-enoyl-CoA in the cytosol. rxn07743 (EC 2.3.1.16), encoded by NZ_CP016211_1_11582027_11580759 or NZ_CP016211_1_11746263_11747450.
- CoA + 7-Methyl-3-oxo-6-octenoyl-CoA <=> Acetyl-CoA + 5-Methylhex-4-enoyl-CoA in the cytosol. 7-methyl-3-oxo-6-octenoyl-CoA:acetyl-CoA C-acyltransferase (EC 2.3.1.16), encoded by NZ_CP016211_1_11582027_11580759 or NZ_CP016211_1_11746263_11747450.
- CoA + 5-Methyl-3-oxo-4-hexenoyl-CoA <=> H+ + Acetyl-CoA + Dimethylacryloyl-CoA in the cytosol. 3-methylcrotonyl-CoA:acetyl-CoA C-acyltransferase (EC 2.3.1.16), encoded by NZ_CP016211_1_11582027_11580759 or NZ_CP016211_1_11746263_11747450.
- CoA + 3alpha,7alpha-Dihydroxy-5beta-24-oxocholestanoyl-CoA => Propionyl-CoA + Chenodeoxyglycocholoyl-CoA in the cytosol. acetyl-CoA C-acyltransferase, putative / 3-ketoacyl-CoA thiolase, putative (EC 2.3.1.16), encoded by NZ_CP016211_1_11582027_11580759 or NZ_CP016211_1_11746263_11747450.
- CoA + 3-Oxostearoyl-CoA => H+ + Acetyl-CoA + Palmitoyl-CoA in the cytosol. 3-ketoacyl-CoA thiolase (EC 2.3.1.16), encoded by NZ_CP016211_1_11582027_11580759 or NZ_CP016211_1_11746263_11747450.

Genes: NZ_CP016211_1_11582027_11580759, NZ_CP016211_1_11746263_11747450

Subsystem: ethylbenzene degradation (anaerobic)